AGORA2 Bifidobacterium pseudocatenulatum ERR1204070: Phenylalanine metabolism
Organism: Bifidobacterium pseudocatenulatum ERR1204070
10 reactions and 10 genes.

1. 3-deoxy-D-arabino-heptulosonate 7-phosphate synthetase (DDPA), EC 4.1.2.15
   D-Erythrose 4-phosphate + H2O + Phosphoenolpyruvate => 2-Dehydro-3-deoxy-D-arabino-heptonate 7-phosphate + phosphate  (cytosol)
   Genes: unknown gene and (ERR1204070.contigs.RAST.CDS.974 or ERR1204070.contigs.RAST.CDS.973) and unknown gene

2. 3-dehydroquinate synthase (DHQS), EC 4.2.3.4
   2-Dehydro-3-deoxy-D-arabino-heptonate 7-phosphate => 3-Dehydroquinate + phosphate  (cytosol)
   Genes: ERR1204070.contigs.RAST.CDS.1803

3. 3-dehydroquinate dehydratase, irreversible (DHQTi), EC 4.2.1.10
   3-Dehydroquinate => 3-Dehydroshikimate + H2O  (cytosol)
   Genes: ERR1204070.contigs.RAST.CDS.1802

4. shikimate dehydrogenase (SHK3Dr), EC 1.1.1.25
   3-Dehydroshikimate + H+ + NADPH <=> NADP+ + Shikimate  (cytosol)
   Genes: ERR1204070.contigs.RAST.CDS.1670

5. shikimate kinase (SHKK), EC 2.7.1.71
   ATP + Shikimate => ADP + H+ + Shikimate 5-phosphate  (cytosol)
   Genes: ERR1204070.contigs.RAST.CDS.1803

6. 3-phosphoshikimate 1-carboxyvinyltransferase (PSCVT), EC 2.5.1.19
   Phosphoenolpyruvate + Shikimate 5-phosphate <=> 5-O-(1-Carboxyvinyl)-3-phosphoshikimate + phosphate  (cytosol)
   Genes: ERR1204070.contigs.RAST.CDS.1836

7. chorismate synthase (CHORS), EC 4.2.3.5
   5-O-(1-Carboxyvinyl)-3-phosphoshikimate => chorismate + phosphate  (cytosol)
   Genes: ERR1204070.contigs.RAST.CDS.1804

8. L-arogenate:2-oxoglutarate aminotransferase (LARGNAT), EC 2.6.1.57
   L-Arogenate + Oxaloacetate <=> L-aspartate + Prephenate  (cytosol)
   Genes: ERR1204070.contigs.RAST.CDS.1054

9. prephenate dehydratase (PPNDH), EC 4.2.1.51
   H+ + Prephenate => CO2 + H2O + keto-phenylpyruvate  (cytosol)
   Genes: ERR1204070.contigs.RAST.CDS.1420

10. Phenylalanine Transaminase (PHETA1), EC 2.6.1.1, 2.6.1.42, 2.6.1.5, 2.6.1.57, 2.6.1.58, 2.6.1.9
   2-Oxoglutarate + L-phenylalanine <=> L-glutamate + keto-phenylpyruvate  (cytosol)
   Genes: ERR1204070.contigs.RAST.CDS.1054 or (unknown gene and ERR1204070.contigs.RAST.CDS.1355)

Genes: ERR1204070.contigs.RAST.CDS.1804, ERR1204070.contigs.RAST.CDS.974, ERR1204070.contigs.RAST.CDS.973, ERR1204070.contigs.RAST.CDS.1803, ERR1204070.contigs.RAST.CDS.1802, ERR1204070.contigs.RAST.CDS.1054, ERR1204070.contigs.RAST.CDS.1355, ERR1204070.contigs.RAST.CDS.1420, ERR1204070.contigs.RAST.CDS.1836, ERR1204070.contigs.RAST.CDS.1670